Organism: Geobacillus zalihae. Proteins placed by automatic annotation (unreviewed entries).

Sub-pathway: FAD from FMN
Step 1 of 1: FAD synthase (EC 2.7.7.2); riboflavin kinase (EC 2.7.1.26). Genes: ribF (IC807_01940, A0A7H1SIW8)
  FMN + ATP + H(+) = FAD + diphosphate [RHEA:17237]
  riboflavin + ATP = FMN + ADP + H(+) [RHEA:14357]

Pathway: FAD biosynthesis (cofactor biosynthesis) in Geobacillus zalihae.
